# Protein processing in endoplasmic reticulum - Azoarcus olearius BH72
KEGG pathway azo04141
Organism: Azoarcus olearius BH72 (Prokaryotes > Bacteria > Betaproteobacteria > Azoarcus)
The steps and any description are KEGG's general ones. This genome's genes are matched to them by orthology.
Class: Genetic Information Processing > Folding, sorting and degradation

The endoplasmic reticulum (ER) is a subcellular organelle where proteins are folded with the help of lumenal chaperones. Newly synthesized peptides enter the ER via the sec61 pore and are glycosylated. Correctly folded proteins are packaged into transport vesicles that shuttle them to the Golgi complex. Misfolded proteins are retained within the ER lumen in complex with molecular chaperones. Proteins that are terminally misfolded bind to BiP and are directed toward degradation through the proteasome in a process called ER-associated degradation (ERAD). Accumulation of misfolded proteins in the ER causes ER stress and activates a signaling pathway called the unfolded protein response (UPR). In certain severe situations, however, the protective mechanisms activated by the UPR are not sufficient to restore normal ER function and cells die by apoptosis.

## Genes
htpG (azo1425): probable chaperon protein HtpG [K04079]
hsp18 (azo3243): putative small heat shock protein [K13993]
